(R)-pantothenate biosynthesis in Caballeronia humi

Class: Cofactor biosynthesis. Proteins placed by automatic annotation (unreviewed entries).

Sub-pathway: (R)-pantoate from 3-methyl-2-oxobutanoate
Step 1 of 2: 3-methyl-2-oxobutanoate hydroxymethyltransferase (EC 2.1.2.11). Genes: panB (AWB65_00297, A0A158EWH0)
  (6R)-5,10-methylene-5,6,7,8-tetrahydrofolate + 3-methyl-2-oxobutanoate + H2O = 2-dehydropantoate + (6S)-5,6,7,8-tetrahydrofolate [RHEA:11824]
Step 2 of 2: 2-dehydropantoate 2-reductase (EC 1.1.1.169). Genes: AWB65_00713 (A0A158FAP2), AWB65_02955 (A0A158H6A5), AWB65_03171 (A0A158HBL3), AWB65_05016 (A0A158IMC9), AWB65_05609 (A0A158IZK3)
  (R)-pantoate + NADP(+) = 2-dehydropantoate + NADPH + H(+) [RHEA:16233]

Sub-pathway: beta-alanine from L-aspartate
Step 1 of 1: aspartate 1-decarboxylase (EC 4.1.1.11). Genes: panD (AWB65_00125, A0A158ERQ1)
  L-aspartate + H(+) = beta-alanine + CO2 [RHEA:19497]

Sub-pathway: (R)-pantothenate from (R)-pantoate and beta-alanine
Step 1 of 1: pantoate--beta-alanine ligase (AMP-forming) (EC 6.3.2.1). Genes: panC (AWB65_00124, A0A158ESZ8)
  (R)-pantoate + beta-alanine + ATP = (R)-pantothenate + AMP + diphosphate + H(+) [RHEA:10912]
